One subsystem of EMBL GEMs Halanaerobium kushneri ATCC 700103, a genome-scale metabolic model of Halanaerobium kushneri ATCC 700103: 8 reactions and 7 genes.
The model file names no subsystems; reactions are grouped by the subsystem or pathway that their identifiers have in BiGG, VMH, KEGG or MetaCyc, so a group may be only a fragment of its pathway.

1. Oxoglutarate dehydrogenase (dihydrolipoamide S-succinyltransferase), EC 2.3.1.61
   CoA + S Succinyldihydrolipoamide → Succinyl-CoA + Dihydrolipoamide  (cytosol)

2. Fumarase, EC 4.2.1.2
   Fumarate + H2O ⇌ L-Malate  (cytosol)
   Genes: WP_076544264.1

3. Malate dehydrogenase, EC 1.1.1.37
   L-Malate + NAD+ ⇌ H+ + NADH + Oxaloacetate  (cytosol)
   Genes: WP_076543458.1 or WP_084566213.1

4. Citrate synthase, EC 2.3.3.3
   Acetyl-CoA + H2O + Oxaloacetate → Citrate + CoA + H+  (cytosol)
   Genes: WP_076543343.1

5. Aconitase, EC 4.2.1.3
   Citrate ⇌ Isocitrate  (cytosol)
   Genes: WP_076544705.1

6. Aconitase (half-reaction B, Isocitrate hydro-lyase), EC 4.2.1.3
   Cis-Aconitate + H2O ⇌ Isocitrate  (cytosol)
   Genes: WP_076544705.1

7. Aconitase (half-reaction A, Citrate hydro-lyase), EC 4.2.1.3
   Citrate ⇌ Cis-Aconitate + H2O  (cytosol)
   Genes: WP_076544705.1

8. Succinate dehydrogenase, EC 1.3.5.1
   FADH2 + Fumarate → FAD + Succinate  (cytosol)
   Genes: WP_076543841.1 or WP_076546217.1

Genes: WP_076544705.1, WP_076543343.1, WP_076544264.1, WP_076543458.1, WP_084566213.1, WP_076543841.1, WP_076546217.1

Subsystem: Citric Acid Cycle